Organism: Helicobacter apodemus. Proteins placed by automatic annotation (unreviewed entries).

Sub-pathway: 5-phospho-alpha-D-ribose 1-diphosphate from D-ribose 5-phosphate (route I)
Step 1 of 1: ribose-phosphate diphosphokinase (EC 2.7.6.1). Genes: prs (LS72_003285, A0A099UA13)
  D-ribose 5-phosphate + ATP = 5-phospho-alpha-D-ribose 1-diphosphate + AMP + H(+) [RHEA:15609]

Pathway: 5-phospho-alpha-D-ribose 1-diphosphate biosynthesis (metabolic intermediate biosynthesis) in Helicobacter apodemus.
